Organism: Cardamine hirsuta
Source: MapMan bin assignment (PLAZA 5.0)

Genes assigned to this bin (2):
- CARHR140890
- CARHR073500

MapMan bin: Lipid metabolism > glycerolipid biosynthesis > phosphatidylethanolamine > lyso-phosphatidylethanolamine acyltransferase (LPEAT)
Identifier: 5.2.4.4
Parent bin: Lipid metabolism > glycerolipid biosynthesis > phosphatidylethanolamine
